Organism: Asparagus officinalis. Proteins placed by automatic annotation (unreviewed entries).

Other members. Genes: A4U43_C09F11610 (A0A5P1EBT8), A4U43_C02F9080 (A0A5P1FGZ7)

Pathway: dimethylallyl diphosphate biosynthesis (isoprenoid biosynthesis) in Asparagus officinalis.
